16S rRNA modification in Candidatus Syntrophocurvum alkaliphilum

Genome GCF_009734445.1 (Clostridia); 10 of 16 orthologous groups present.

- RsmA, 16S rRNA A1518 and A1519 N6-dimethyltransferase RsmA/KsgA/DIM1 (COG0030; EC 2.1.1.182): SYNTR_RS09760 (WP_156204340.1, 286 aa)
  adenosine(1518)/adenosine(1519) in 16S rRNA + 4 S-adenosyl-L-methionine = N(6)-dimethyladenosine(1518)/N(6)-dimethyladenosine(1519) in 16S rRNA + 4 S-adenosyl-L-homocysteine + 4 H(+)
- RsmB, 16S rRNA C967 or C1407 C5-methylase, RsmB/RsmF family (COG0144; EC 2.1.1.176): SYNTR_RS04980 (WP_156203493.1, 458 aa)
  cytidine(967) in 16S rRNA + S-adenosyl-L-methionine = 5-methylcytidine(967) in 16S rRNA + S-adenosyl-L-homocysteine + H(+)
- RsmD, 16S rRNA G966 N2-methylase RsmD (COG0742; EC 2.1.1.171): SYNTR_RS02330 (WP_279285961.1, 188 aa)
  guanosine(966) in 16S rRNA + S-adenosyl-L-methionine = N(2)-methylguanosine(966) in 16S rRNA + S-adenosyl-L-homocysteine + H(+)
- RsmE, 16S rRNA U1498 N3-methylase RsmE (COG1385; EC 2.1.1.193): SYNTR_RS06900 (WP_197079049.1, 250 aa)
  uridine(1498) in 16S rRNA + S-adenosyl-L-methionine = N(3)-methyluridine(1498) in 16S rRNA + S-adenosyl-L-homocysteine + H(+)
- RsmG, 16S rRNA G527 N7-methylase RsmG (COG0357; EC 2.1.1.170): SYNTR_RS10035 (WP_156204379.1, 215 aa)
  guanosine(527) in 16S rRNA + S-adenosyl-L-methionine = N(7)-methylguanosine(527) in 16S rRNA + S-adenosyl-L-homocysteine
- RmsH, 16S rRNA C1402 N4-methylase RsmH (COG0275; EC 2.1.1.199): SYNTR_RS02590 (WP_156203053.1, 308 aa)
  cytidine(1402) in 16S rRNA + S-adenosyl-L-methionine = N(4)-methylcytidine(1402) in 16S rRNA + S-adenosyl-L-homocysteine + H(+)
- RsmI, 16S rRNA C1402 (ribose-2'-O) methylase RsmI (COG0313; EC 2.1.1.198): SYNTR_RS09790 (WP_156204344.1, 277 aa)
  cytidine(1402) in 16S rRNA + S-adenosyl-L-methionine = 2'-O-methylcytidine(1402) in 16S rRNA + S-adenosyl-L-homocysteine + H(+)
- RimM, 16S rRNA maturation factor RimM (COG0806): SYNTR_RS06720 (WP_156203800.1, 171 aa)
- RsuA, 16S rRNA U516 or 23S rRNA U2605 pseudouridylate synthase RsuA (COG1187; EC 5.4.99.19): SYNTR_RS06320 (WP_156203729.1, 239 aa)
  uridine(516) in 16S rRNA = pseudouridine(516) in 16S rRNA
- YbeY, 16S rRNA maturation RNase YbeY (COG0319): SYNTR_RS06855 (WP_156204720.1, 156 aa)
Not found in this genome: RsmC (COG2813), IMP4 (COG2136), Nop10 (COG2260), Tsr3 (COG2042), GAR1 (COG3277), RlmE (COG0293)
